# Phytohormone action > jasmonic acid > biosynthesis > allene oxidase cyclase (AOC)

Organism: Carica papaya
Source: MapMan bin assignment (PLAZA 5.0)

Genes assigned to this bin (1):
- Cpa.g.sc179.27

Identifier: 11.7.1.4
Parent bin: Phytohormone action > jasmonic acid > biosynthesis
